Exchange and demand reactions in Nocardia takedensis NBRC 100417
Subsystem of EMBL GEMs Nocardia takedensis NBRC 100417, a genome-scale metabolic model of Nocardia takedensis NBRC 100417. It holds 151 reactions.

Boundary reactions, extracellular space, both ways: (S)-Propane-1,2-diol; D-Glucose; H2O; 2-Dehydro-D-gluconate; H+; 2-Phosphoglycolate; 3 Hydroxyphenylacetic acid; 3-Methylbutanoic acid; 4-Aminobenzoate; 4-Hydroxybenzaldehyde; Chloride; L-Arabinose; L Arabinitol; Acetaldehyde; Acetate; Choline; N-Acetylneuraminate; Phosphate; R Acetoin; Acetyl-cystine-bimane; Inosine; Ammonium; Acetamide; D-Alanyl-D-alanine; L-Cysteine; L-Threonine; L-Arginine; Allantoin; AMP; Cys-Gly; Maltose; D Arabinose; Fe3+; L-Lysine; Ornithine; Arsenite; Arsenate; Potassium; L-Proline; Cellobiose; Methanol; Alpha Methyl D glucoside; Beta Methylglucoside; Bimane; Butanesulfonate; Butanesulfonate; Butyrate (n-C4:0); Benzoate; Calcium; Choline sulfate; Citrate; Magnesium; Mn2+; Co2+; Zinc; Succinate; Formate; CMP; CO2; L-Carnitine; Cytosine; Cu2+; O2; L-Glutamate; Cytidine; Diacetyl; Deoxyadenosine; DAMP; Decanoate (n-C10:0); DCMP; Deoxycytidine; Dodecanoate (n-C12:0); DGMP; Deoxyguanosine; D-Lactate; Deoxyribose; DTMP; Octadecenoate (n-C18:1); Tetradecanoate (n-C14:0); Ethanolamine; Ethanesulfonate; Ethanesulfonate; Fe2+; Enterochelin; Folate; D-Galactose; Galactitol; Reduced glutathione; D-Glucuronate; Beta-1,3/1,4-glucan (Barley, n=6, Glc beta1->3,4 Glc); Beta-1,3/1,4-glucan (Barley, n=4, Glc beta1->3,4 Glc); Glycerol 3-phosphate; D-Glyceraldehyde; Glycine betaine; Glycolate; Glycerol; Oxidized glutathione; Hydrogen peroxide; Guanine; Hydrogen sulfide; 3-hydroxycinnamic acid; Protoheme; Hexanesulfonate; L-Histidine; 4-Hydroxyphenylacetate; 3-(3-hydroxy-phenyl)propionate; Hypoxanthine; Taurine; IMP; Myo-Inositol; Isethionic acid; Isethionate; L-Lactate; Laminaribiose; D-Malate; Maltoheptaose; Molybdate; Methanesulfonate; Nitrite; UMP; Nitric oxide; Uridine; Undecaprenyl diphosphate galactose-rhamnose-mannose-abequose-acetyl; Octanoate (n-C8:0); Phenylacetic acid; Phthiocerol dimycocerosate A (Mtb); (R)-Pantothenate; Propionate (n-C3:0); Sulfate; Ribitol; Spermidine; Urea; D-Ribose; Salmochelin-S4; D-Sorbitol; Sulfur; Sulfoacetate; Sulfoacetate; D-tartrate; L-tartrate; Trehalose; Thiosulfate; Vanillin; Xanthosine 5'-phosphate; Xanthosine; Xylotriose; D-Xylose; Xylobiose.
Boundary reactions, cytosol, leaves the system: 4-Hydroxy-benzyl alcohol; Bis-molybdopterin guanine dinucleotide; Siroheme.